One subsystem of EMBL GEMs Ruegeria halocynthiae MOLA R1 13b, a genome-scale metabolic model of Ruegeria halocynthiae MOLA R1 13b: 9 reactions and 9 genes.
The model file names no subsystems; reactions are grouped by the subsystem or pathway that their identifiers have in BiGG, VMH, KEGG or MetaCyc, so a group may be only a fragment of its pathway.

1. Oxoglutarate dehydrogenase (dihydrolipoamide S-succinyltransferase), EC 2.3.1.61
   CoA + S Succinyldihydrolipoamide → Succinyl-CoA + Dihydrolipoamide  (cytosol)
   Genes: WP_037316719.1

2. Succinyl-CoA synthetase (ADP-forming), EC 6.2.1.5
   ATP + CoA + Succinate ⇌ ADP + Phosphate + Succinyl-CoA  (cytosol)
   Genes: WP_037316727.1 and WP_037316733.1

3. Fumarase, EC 4.2.1.2
   Fumarate + H2O ⇌ L-Malate  (cytosol)
   Genes: WP_037306971.1

4. Malate dehydrogenase, EC 1.1.1.37
   L-Malate + NAD+ ⇌ H+ + NADH + Oxaloacetate  (cytosol)
   Genes: WP_037316735.1

5. Citrate synthase, EC 2.3.3.3
   Acetyl-CoA + H2O + Oxaloacetate → Citrate + CoA + H+  (cytosol)
   Genes: WP_037315753.1

6. Aconitase, EC 4.2.1.3
   Citrate ⇌ Isocitrate  (cytosol)
   Genes: WP_037307751.1 or WP_037309999.1

7. Aconitase (half-reaction B, Isocitrate hydro-lyase), EC 4.2.1.3
   Cis-Aconitate + H2O ⇌ Isocitrate  (cytosol)
   Genes: WP_037307751.1 or WP_037309999.1

8. Isocitrate dehydrogenase (NADP), EC 1.1.1.42
   Isocitrate + NADP+ ⇌ 2-Oxoglutarate + CO2 + NADPH  (cytosol)
   Genes: WP_037306636.1

9. Aconitase (half-reaction A, Citrate hydro-lyase), EC 4.2.1.3
   Citrate ⇌ Cis-Aconitate + H2O  (cytosol)
   Genes: WP_037307751.1 or WP_037309999.1

Genes: WP_037307751.1, WP_037309999.1, WP_037316719.1, WP_037315753.1, WP_037306971.1, WP_037306636.1, WP_037316735.1, WP_037316727.1, WP_037316733.1

Subsystem: Citric Acid Cycle